Cytoskeleton organisation > microtubular network > alpha-beta-Tubulin heterodimer
Solanum lycopersicum, MapMan bin assignment (MapMan store resource 539)

Identifier: 20.1.1
Parent bin: Cytoskeleton organisation > microtubular network
Child terms with annotated genes: Cytoskeleton organisation > microtubular network > alpha-beta-Tubulin heterodimer > component alpha-Tubulin (4); Cytoskeleton organisation > microtubular network > alpha-beta-Tubulin heterodimer > component beta-Tubulin (10)

Cytoskeleton organisation > microtubular network > alpha-beta-Tubulin heterodimer > component alpha-Tubulin (4):
- LOC101244864 (tubulin alpha chain)
- LOC101248155 (tubulin alpha-3 chain-like)
- LOC101254013 (tubulin alpha-3 chain)
- LOC101255154 (tubulin alpha chain-like)

Cytoskeleton organisation > microtubular network > alpha-beta-Tubulin heterodimer > component beta-Tubulin (10):
- LOC101248956 (tubulin beta-3 chain-like)
- LOC101251552 (tubulin beta-1 chain)
- LOC101252240 (tubulin beta-2 chain)
- LOC101265829 (tubulin beta-1 chain)
- Solyc03g118760
- Solyc06g005910
- Solyc06g076640
- Solyc10g080940
- Solyc10g085020
- TUB (beta-tubulin)
